Organism: Brassica rapa
Source: MapMan bin assignment (PLAZA 5.0)

Genes assigned to this bin (1):
- BraA08t34261Z

MapMan bin: RNA processing > organelle machinery > RNA modification > C-to-U RNA editing > PPR-type RNA editing factor activities > RNA editing factor (SLO4)
Identifier: 16.11.3.3.4.38
Parent bin: RNA processing > organelle machinery > RNA modification > C-to-U RNA editing > PPR-type RNA editing factor activities
